Organism: Vanilla planifolia
Source: MapMan bin assignment (PLAZA 5.0)

Genes assigned to this bin (1):
- HPP92_010764

MapMan bin: RNA processing > pre-mRNA splicing > U2-type-intron-specific major spliceosome > U4/U6 U5 small nuclear ribonucleoprotein particle (snRNP) > protein factor (snRNP27)
Identifier: 16.2.1.5.1
Parent bin: RNA processing > pre-mRNA splicing > U2-type-intron-specific major spliceosome > U4/U6 U5 small nuclear ribonucleoprotein particle (snRNP)
